Non-homologous end-joining - Mycolicibacterium psychrotolerans
KEGG pathway mpsc03450
Organism: Mycolicibacterium psychrotolerans (Prokaryotes > Bacteria > Actinomycetota > Mycolicibacterium)
Projected from a reference pathway through KEGG orthologs, so not all of it need apply to this organism.
Class: Genetic Information Processing > Replication and repair

## Genes
ku (MPSYJ_19460): non-homologous end joining protein Ku [K10979]
ligD_2 (MPSYJ_19480): multifunctional non-homologous end joining protein LigD [K01971; EC 6.5.1.1]
